Folate biosynthesis - Paraburkholderia caribensis
KEGG pathway bcai00790
Organism: Paraburkholderia caribensis (Prokaryotes > Bacteria > Betaproteobacteria > Paraburkholderia)
The steps and any description are KEGG's general ones. This genome's genes are matched to them by orthology.
Class: Metabolism > Metabolism of cofactors and vitamins

Tetrahydrofolate biosynthesis, GTP => THF (module M00126, complete in this genome)
(1) GTP => Formamidopyrimidine nucleoside triphosphate. GTP + H2O <=> Formamidopyrimidine nucleoside triphosphate (R00428, EC 3.5.4.16). Catalysed by GTP cyclohydrolase IA: K788_0007691; GTP cyclohydrolase IB: K788_0000377.
(2) Formamidopyrimidine nucleoside triphosphate => 2,5-Diaminopyrimidine nucleoside triphosphate. Formamidopyrimidine nucleoside triphosphate + H2O <=> 2,5-Diaminopyrimidine nucleoside triphosphate + Formate (R05046, EC 3.5.4.16). Catalysed by GTP cyclohydrolase IA: K788_0007691; GTP cyclohydrolase IB: K788_0000377.
(3) 2,5-Diaminopyrimidine nucleoside triphosphate <=> 2,5-Diamino-6-(5'-triphosphoryl-3',4'-trihydroxy-2'-oxopentyl)-amino-4-oxopyrimidine (R05048, EC 3.5.4.16). Catalysed by GTP cyclohydrolase IA: K788_0007691; GTP cyclohydrolase IB: K788_0000377.
(4) 2,5-Diamino-6-(5'-triphosphoryl-3',4'-trihydroxy-2'-oxopentyl)-amino-4-oxopyrimidine => 7,8-Dihydroneopterin 3'-triphosphate. 7,8-Dihydroneopterin 3'-triphosphate + H2O <=> 2,5-Diamino-6-(5'-triphosphoryl-3',4'-trihydroxy-2'-oxopentyl)-amino-4-oxopyrimidine (R04639, EC 3.5.4.16). Catalysed by GTP cyclohydrolase IA: K788_0007691; GTP cyclohydrolase IB: K788_0000377.
(5) 7,8-Dihydroneopterin 3'-triphosphate => Dihydroneopterin phosphate. 7,8-Dihydroneopterin 3'-triphosphate + H2O <=> Dihydroneopterin phosphate + Diphosphate (R04638, EC 3.6.1.67). Catalysed by dihydroneopterin triphosphate diphosphatase: K788_0008389.
(6) Dihydroneopterin phosphate => 7,8-Dihydroneopterin. Reaction R04621. No gene is listed for this step.
(7) 7,8-Dihydroneopterin => 6-(Hydroxymethyl)-7,8-dihydropterin. 7,8-Dihydroneopterin <=> Glycolaldehyde + 6-(Hydroxymethyl)-7,8-dihydropterin (R03504, EC 4.1.2.25). Catalysed by 7,8-dihydroneopterin aldolase/epimerase/oxygenase: K788_0007187, K788_0008485, K788_0008562, K788_0001559.
(8) 6-(Hydroxymethyl)-7,8-dihydropterin => 6-Hydroxymethyl-7,8-dihydropterin diphosphate. ATP + 6-(Hydroxymethyl)-7,8-dihydropterin <=> AMP + 6-Hydroxymethyl-7,8-dihydropterin diphosphate (R03503, EC 2.7.6.3). Catalysed by 2-amino-4-hydroxy-6-hydroxymethyldihydropteridine diphosphokinase: K788_0004867.
(9) From the product of step 7: 6-(Hydroxymethyl)-7,8-dihydropterin => Dihydropteroate. 6-(Hydroxymethyl)-7,8-dihydropterin + 4-Aminobenzoate <=> Dihydropteroate + H2O (R03066, EC 2.5.1.15). Catalysed by dihydropteroate synthase: K788_0005596.
(10) From the product of step 8: 6-Hydroxymethyl-7,8-dihydropterin diphosphate => Dihydropteroate. 6-Hydroxymethyl-7,8-dihydropterin diphosphate + 4-Aminobenzoate <=> Diphosphate + Dihydropteroate (R03067, EC 2.5.1.15). Catalysed by dihydropteroate synthase: K788_0005596.
(11) Dihydropteroate => Dihydrofolate. ATP + Dihydropteroate + L-Glutamate <=> ADP + Orthophosphate + Dihydrofolate (R02237, EC 6.3.2.12, 6.3.2.17). Catalysed by dihydrofolate synthase / folylpolyglutamate synthase: K788_0000970.
(12) Dihydrofolate <=> Tetrahydrofolate. Tetrahydrofolate + NAD+ <=> Dihydrofolate + NADH + H+ (R00936, EC 1.5.1.3). Catalysed by dihydrofolate reductase: K788_0003418. Alternatively: Tetrahydrofolate + NADP+ <=> Dihydrofolate + NADPH + H+ (R00939, EC 1.5.1.3). Catalysed by dihydrofolate reductase: K788_0003418.

PreQ1 biosynthesis, GTP => 7-Aminomethyl-7-deazaguanine (module M00988, complete in this genome)
(1) GTP => Formamidopyrimidine nucleoside triphosphate. Reaction R00428 (K788_0007691, K788_0000377), as in step 1 of module M00126.
(2) Formamidopyrimidine nucleoside triphosphate => 2,5-Diaminopyrimidine nucleoside triphosphate. Reaction R05046 (K788_0007691, K788_0000377), as in step 2 of module M00126.
(3) 2,5-Diaminopyrimidine nucleoside triphosphate => 2,5-Diamino-6-(5'-triphosphoryl-3',4'-trihydroxy-2'-oxopentyl)-amino-4-oxopyrimidine. Reaction R05048 (K788_0007691, K788_0000377), as in step 3 of module M00126.
(4) 2,5-Diamino-6-(5'-triphosphoryl-3',4'-trihydroxy-2'-oxopentyl)-amino-4-oxopyrimidine => 7,8-Dihydroneopterin 3'-triphosphate. Reaction R04639 (K788_0007691, K788_0000377), as in step 4 of module M00126.
(5) 7,8-Dihydroneopterin 3'-triphosphate => 6-Carboxy-5,6,7,8-tetrahydropterin. 7,8-Dihydroneopterin 3'-triphosphate + H2O <=> 6-Carboxy-5,6,7,8-tetrahydropterin + Acetaldehyde + Triphosphate (R09959, EC 4.1.2.50). Catalysed by 6-pyruvoyltetrahydropterin/6-carboxytetrahydropterin synthase: K788_0003500.
(6) 6-Carboxy-5,6,7,8-tetrahydropterin => 7-Carboxy-7-carbaguanine. 6-Carboxy-5,6,7,8-tetrahydropterin <=> 7-Carboxy-7-carbaguanine + Ammonia (R10002, EC 4.3.99.3). Catalysed by 7-carboxy-7-deazaguanine synthase: K788_00017995.
(7) 7-Carboxy-7-carbaguanine => 7-Cyano-7-carbaguanine. 2 ATP + Ammonia + 7-Carboxy-7-carbaguanine <=> 2 AMP + 2 Diphosphate + 7-Cyano-7-carbaguanine (R09978, EC 6.3.4.20). Catalysed by 7-cyano-7-deazaguanine synthase: K788_00018000.
(8) 7-Cyano-7-carbaguanine => 7-Aminomethyl-7-carbaguanine. 7-Aminomethyl-7-carbaguanine + 2 NADP+ <=> 7-Cyano-7-carbaguanine + 2 NADPH + 2 H+ (R07605, EC 1.7.1.13). Catalysed by 7-cyano-7-deazaguanine reductase: K788_0008405.

Molybdenum cofactor biosynthesis, GTP => molybdenum cofactor (module M00880, complete in this genome)
(1) GTP => (8S)-3',8-Cyclo-7,8-dihydroguanosine 5'-triphosphate. GTP + S-Adenosyl-L-methionine + Reduced acceptor <=> (8S)-3',8-Cyclo-7,8-dihydroguanosine 5'-triphosphate + 5'-Deoxyadenosine + L-Methionine + Acceptor (R09394, EC 4.1.99.22). Catalysed by GTP 3',8-cyclase: K788_0005531.
(2) (8S)-3',8-Cyclo-7,8-dihydroguanosine 5'-triphosphate => Precursor Z. (8S)-3',8-Cyclo-7,8-dihydroguanosine 5'-triphosphate + H2O <=> Precursor Z + Diphosphate (R11372, EC 4.6.1.17). Catalysed by cyclic pyranopterin monophosphate synthase: K788_0006743.
(3) Precursor Z => Molybdopterin. Precursor Z + 2 Thiocarboxy-[sulfur-carrier protein] <=> Molybdopterin + 2 Sulfur-carrier protein (R09395, EC 2.8.1.12). Catalysed by molybdopterin synthase catalytic subunit: K788_0007930.
(4) Molybdopterin => Adenylated molybdopterin. ATP + Molybdopterin <=> Diphosphate + Adenylated molybdopterin (R09726, EC 2.7.7.75). Catalysed by molybdopterin adenylyltransferase: K788_0003415.
(5) Adenylated molybdopterin => Molybdoenzyme molybdenum cofactor. Adenylated molybdopterin + Molybdate <=> Molybdoenzyme molybdenum cofactor + AMP + H2O (R09735, EC 2.10.1.1). Catalysed by molybdopterin molybdotransferase: K788_0007928, K788_0007070, K788_0005529.

Further reactions
* GTP => 2,5-Diamino-6-(5-phospho-D-ribosylamino)pyrimidin-4(3H)-one. GTP + 4 H2O <=> Formate + 2,5-Diamino-6-(5-phospho-D-ribosylamino)pyrimidin-4(3H)-one + 2 Orthophosphate (R00425, EC 3.5.4.25). Catalysed by GTP cyclohydrolase II: K788_0002781; 3,4-dihydroxy 2-butanone 4-phosphate synthase / GTP cyclohydrolase II: K788_00029455.
* 7,8-Dihydroneopterin 3'-triphosphate => 6-Pyruvoyltetrahydropterin. 7,8-Dihydroneopterin 3'-triphosphate <=> 6-Pyruvoyltetrahydropterin + Triphosphate (R04286, EC 4.2.3.12). Catalysed by 6-pyruvoyltetrahydropterin/6-carboxytetrahydropterin synthase: K788_0003500.
* 7,8-Dihydroneopterin => 7,8-Dihydroxanthopterin. 7,8-Dihydroneopterin + Oxygen <=> 7,8-Dihydroxanthopterin + Formate + Glycolaldehyde (R11037, EC 1.13.11.81). Catalysed by 7,8-dihydroneopterin aldolase/epimerase/oxygenase: K788_0007187, K788_0008485, K788_0008562, K788_0001559.
* 7,8-Dihydroneopterin <=> 7,8-Dihydromonapterin (R11073, EC 5.1.99.8). Catalysed by 7,8-dihydroneopterin aldolase/epimerase/oxygenase: K788_0007187, K788_0008485, K788_0008562, K788_0001559.
* Dihydrofolate <=> Folate. Dihydrofolate + NAD+ <=> Folate + NADH + H+ (R02235, EC 1.5.1.3). Catalysed by dihydrofolate reductase: K788_0003418.
* Folate => Tetrahydrofolate. Tetrahydrofolate + 2 NAD+ <=> Folate + 2 NADH + 2 H+ (R00937, EC 1.5.1.3). Catalysed by dihydrofolate reductase: K788_0003418.
* Tetrahydrofolate <=> THF-L-glutamate. ATP + Tetrahydrofolate + L-Glutamate <=> ADP + Orthophosphate + THF-L-glutamate (R00942, EC 6.3.2.17). Catalysed by dihydrofolate synthase / folylpolyglutamate synthase: K788_0000970.
* Folate => Tetrahydrofolate. Tetrahydrofolate + 2 NADP+ <=> Folate + 2 NADPH + 2 H+ (R00940, EC 1.5.1.3). Catalysed by dihydrofolate reductase: K788_0003418.
* Dihydrofolate <=> Folate. Dihydrofolate + NADP+ <=> Folate + NADPH + H+ (R02236, EC 1.5.1.3). Catalysed by dihydrofolate reductase: K788_0003418.
* Tetrahydrobiopterin => 4a-Hydroxytetrahydrobiopterin. L-Phenylalanine + Tetrahydrobiopterin + Oxygen <=> L-Tyrosine + 4a-Hydroxytetrahydrobiopterin (R07211, EC 1.14.16.1). Catalysed by phenylalanine-4-hydroxylase: K788_0003598.
* 4a-Hydroxytetrahydrobiopterin => Dihydrobiopterin. 4a-Hydroxytetrahydrobiopterin <=> Dihydrobiopterin + H2O (R04734, EC 4.2.1.96). Catalysed by 4a-hydroxytetrahydrobiopterin dehydratase: K788_0008554, K788_0003597.
* 7,8-Dihydrobiopterin => Tetrahydrobiopterin. Tetrahydrobiopterin + NADP+ <=> 7,8-Dihydrobiopterin + NADPH + H+ (R11765, EC 1.5.1.3). Catalysed by dihydrofolate reductase: K788_0003418.
* Molybdoenzyme molybdenum cofactor => Guanylyl molybdenum cofactor. Molybdoenzyme molybdenum cofactor + GTP <=> Guanylyl molybdenum cofactor + Diphosphate (R11581, EC 2.7.7.77). Catalysed by molybdenum cofactor guanylyltransferase: K788_0005530.
* Molybdoenzyme molybdenum cofactor => Cytidylyl molybdenum cofactor. Molybdoenzyme molybdenum cofactor + CTP <=> Cytidylyl molybdenum cofactor + Diphosphate (R11582, EC 2.7.7.76). Catalysed by molybdenum cofactor cytidylyltransferase: K788_0005346.
* Chorismate => 4-Amino-4-deoxychorismate. Chorismate + L-Glutamine <=> 4-Amino-4-deoxychorismate + L-Glutamate (R01716, EC 2.6.1.85). Catalysed by para-aminobenzoate synthetase / 4-amino-4-deoxychorismate lyase: K788_0004864.
* 4-Amino-4-deoxychorismate => 4-Aminobenzoate. 4-Amino-4-deoxychorismate <=> 4-Aminobenzoate + Pyruvate (R05553, EC 4.1.3.38). Catalysed by para-aminobenzoate synthetase / 4-amino-4-deoxychorismate lyase: K788_0004864.
* 5,6,7,8-Tetrahydromethanopterin => Tetrahydrosarcinapterin. ATP + 5,6,7,8-Tetrahydromethanopterin + L-Glutamate <=> ADP + Orthophosphate + Tetrahydrosarcinapterin (R09594, EC 6.3.2.33). Catalysed by tetrahydromethanopterin:alpha-L-glutamate ligase: K788_0001557.
* 7,8-Dihydromethanopterin => 5,6,7,8-Tetrahydromethanopterin. 5,6,7,8-Tetrahydromethanopterin + Acceptor <=> 7,8-Dihydromethanopterin + Reduced acceptor (R10802, EC 1.5.99.15). Catalysed by dihydromethanopterin reductase (acceptor): K788_0001560.
* 5-Phospho-alpha-D-ribose 1-diphosphate + 4-Hydroxybenzoate => 4-(beta-D-Ribofuranosyl)phenol 5'-phosphate. 5-Phospho-alpha-D-ribose 1-diphosphate + 4-Hydroxybenzoate <=> 4-(beta-D-Ribofuranosyl)phenol 5'-phosphate + CO2 + Diphosphate (R11102, EC 2.4.2.54). Catalysed by beta-ribofuranosylaminobenzene 5'-phosphate synthase: K788_0008555, K788_0001553.
* THF-polyglutamate <=> THF-polyglutamate. ATP + THF-polyglutamate(n) + L-Glutamate <=> ADP + Orthophosphate + THF-polyglutamate(n+1) (R04241, EC 6.3.2.17). Catalysed by dihydrofolate synthase / folylpolyglutamate synthase: K788_0000970.

Modules complete in this genome
* Tetrahydrofolate biosynthesis, GTP => THF (M00126)
* Molybdenum cofactor biosynthesis, GTP => molybdenum cofactor (M00880)
* PreQ1 biosynthesis, GTP => 7-Aminomethyl-7-deazaguanine (M00988)
